Organism: Tarenaya hassleriana
Source: MapMan bin assignment (PLAZA 5.0)

Genes assigned to this bin (1):
- THA.LOC104823127

MapMan bin: RNA processing > pre-mRNA splicing > U1/U2/U4/U5-associated Sm accessory ribonucleoprotein complex > component Sm-G
Identifier: 16.2.2.7
Parent bin: RNA processing > pre-mRNA splicing > U1/U2/U4/U5-associated Sm accessory ribonucleoprotein complex
